Organism: Spirodela polyrhiza
Source: MapMan bin assignment (PLAZA 5.0)

Genes assigned to this bin (1):
- Spipo0G0007200

MapMan bin: DNA damage response > nucleotide excision repair (NER) > transcription-coupled nucleotide excision repair (TC-NER) > DNA repair protein (CSA)
Identifier: 14.6.2.1
Parent bin: DNA damage response > nucleotide excision repair (NER) > transcription-coupled nucleotide excision repair (TC-NER)
